Fatty Acid Degradation in Eikenella glucosivorans
Subsystem of 2766967.3 (emmamglass/ProbioticsAndWomensHealth), a genome-scale metabolic model of Eikenella glucosivorans. It holds 8 reactions and 10 genes.
The model file names no subsystems; reactions are grouped by the subsystem or pathway that their identifiers have in BiGG, VMH, KEGG or MetaCyc, so a group may be only a fragment of its pathway.
The model names genes by KEGG entries, such as nha:Nham_0782. These are probably homologs, not this organism's own genes.

reaction | equation | compartment | EC | gene rule | PMID
rxn31412_c: Butanoyl-CoA:oxygen 2-oxidoreductase | Butyryl-CoA + FAD <=> Crotonyl-CoA + FADH2 | cytosol | 1.3.3.6, 1.3.8.1, 1.3.99.- | nha:Nham_0782 or ctc:CTC_01387 | -
rxn34630_c: Probable Enoyl-Coa Hydratase/Isomerase | Crotonyl-CoA + H2O <=> (S)-3-Hydroxybutyryl-CoA | cytosol | 4.2.1.-, 4.2.1.17, 4.2.1.55 | pstg:E8M01_31325 or dex:HWD60_13890 | -
rxn31441_c: Lauroyl-CoA:(acceptor) 2,3-oxidoreductase | FADH2 + (2E)-Dodecenoyl-CoA => Lauroyl-CoA + FAD | cytosol | 1.3.3.6, 1.3.99.-, 1.3.99.13 | nha:Nham_0782 | -
rxn31439_c: Octanoyl-CoA:oxygen 2-oxidoreductase | FADH2 + (2E)-Octenoyl-CoA => Octanoyl-CoA + FAD | cytosol | 1.3.3.6, 1.3.99.-, 1.3.99.13 | nha:Nham_0782 | -
rxn31451_c: Decanoyl-CoA:(acceptor) 2,3-oxidoreductase | FADH2 + (2E)-Decenoyl-CoA => Decanoyl-CoA + FAD | cytosol | 1.3.3.6, 1.3.99.-, 1.3.99.13 | nha:Nham_0782 | -
rxn05871_c: primary_alcohol:NAD+ oxidoreductase | 1-Alcohol + NAD <=> RCHO + NADH + H+ | cytosol | 1.1.1.1, 1.1.1.71 | spav:Spa2297_33335 or std:SPPN_10495 or eex:EZJ17_08320 | -
rxn15053_c: Aldehyde:NAD+ oxidoreductase | H2O + NAD + RCHO <=> Fatty acid + NADH + 2 H+ | cytosol | 1.2.1.3, 1.2.1.5 | arb:A9P82_04085 or ecor:SAMEA4412678_1070 | -
rxn31210_c: Acetyl-Coa C-Acyltransferase, Putative / 3-Ketoacyl-Coa Thiolase, Putative | 2 Acetyl-CoA <=> Acetoacetyl-CoA + CoA | cytosol | 2.3.1.9 | rhey:FEE42_09900 | -

Genes: pstg:E8M01_31325, dex:HWD60_13890, nha:Nham_0782, ctc:CTC_01387, spav:Spa2297_33335, std:SPPN_10495, eex:EZJ17_08320, arb:A9P82_04085, ecor:SAMEA4412678_1070, rhey:FEE42_09900